N-acetylneuraminate degradation in Rahnella contaminans

Class: Amino-sugar metabolism. Proteins placed by automatic annotation (unreviewed entries).

Sub-pathway: D-fructose 6-phosphate from N-acetylneuraminate
Step 3 of 5: N-acylglucosamine-6-phosphate 2-epimerase (EC 5.1.3.9). Genes: nanE (GW579_01435, A0A6M2AZW9)
  an N-acyl-D-glucosamine 6-phosphate = an N-acyl-D-mannosamine 6-phosphate [RHEA:23932]
Step 5 of 5: glucosamine-6-phosphate deaminase (EC 3.5.99.6). Genes: nagB (GW579_13140, A0A6M2B5Q0)
  alpha-D-glucosamine 6-phosphate + H2O = beta-D-fructose 6-phosphate + NH4(+) [RHEA:12172]
